Organism: Microcystis aeruginosa NIES-843. Proteins placed by automatic annotation (unreviewed entries).

Sub-pathway: GMP from XMP (L-Gln route)
Step 1 of 1: GMP synthase (glutamine-hydrolyzing) (EC 6.3.5.2). Genes: guaA (MAE_17160, B0JW58)
  XMP + L-glutamine + ATP + H2O = GMP + L-glutamate + AMP + diphosphate + 2 H(+) [RHEA:11680]

Pathway: GMP biosynthesis (purine metabolism) in Microcystis aeruginosa NIES-843.
